Organism: Glycine max
Source: MapMan bin assignment (MapMan store resource 533)

Genes assigned to this bin (2):
- LOC100793002 (PRA1 family protein A1)
- LOC100527037 (uncharacterized LOC100527037)

MapMan bin: Vesicle trafficking > multi-pathway trafficking regulation > vesicle tethering > RAB-GTPase membrane association > RAB-GDI displacement factor (GDF) activities > A-class Rab-GDF protein
Identifier: 22.5.2.4.3.1
Parent bin: Vesicle trafficking > multi-pathway trafficking regulation > vesicle tethering > RAB-GTPase membrane association > RAB-GDI displacement factor (GDF) activities
